Organism: Syntrophotalea carbinolica DSM 2380. Proteins placed by automatic annotation (unreviewed entries).

Member: enoyl-[acyl-carrier-protein] reductase (NADH) (EC 1.3.1.9). Genes: fabI (Pcar_2044, Q3A2X2)
  a 2,3-saturated acyl-[ACP] + NAD(+) = a (2E)-enoyl-[ACP] + NADH + H(+) [RHEA:10240]
Member: beta-ketoacyl-[acyl-carrier-protein] synthase III (EC 2.3.1.180). Genes: fabH (Pcar_2987, Q3A085), fabH-2 (Pcar_1436, Q3A4M5)
  malonyl-[ACP] + acetyl-CoA + H(+) = 3-oxobutanoyl-[ACP] + CO2 + CoA [RHEA:12080]
Member: 3-oxoacyl-[acyl-carrier-protein] reductase (EC 1.1.1.100). Genes: fabG-2 (Pcar_1438, Q3A4M3)
  a (3R)-hydroxyacyl-[ACP] + NADP(+) = a 3-oxoacyl-[ACP] + NADPH + H(+) [RHEA:17397]
Member: beta-ketoacyl-[acyl-carrier-protein] synthase I (EC 2.3.1.41); beta-ketoacyl-[acyl-carrier-protein] synthase II (EC 2.3.1.179). Genes: fabF-2 (Pcar_1440, Q3A4M1)
  a fatty acyl-[ACP] + malonyl-[ACP] + H(+) = a 3-oxoacyl-[ACP] + holo-[ACP] + CO2 [RHEA:22836]
  (9Z)-hexadecenoyl-[ACP] + malonyl-[ACP] + H(+) = 3-oxo-(11Z)-octadecenoyl-[ACP] + holo-[ACP] + CO2 [RHEA:55040]
Other members. Genes: acpP (Pcar_2663, Q3A158), accB (Pcar_2128, Q3A2P0), acpP (Pcar_1439, Q3A4M2)

Pathway: fatty acid biosynthesis (lipid metabolism) in Syntrophotalea carbinolica DSM 2380.
